Threonine biosynthesis in Halosimplex rubrum R27

Genome GCF_013415885.1 (Euryarchaeota); 2 of 3 orthologous groups present.

- ThrB, Homoserine kinase (COG0083; EC 2.7.1.39): HZS55_RS13255 (WP_179908137.1, 291 aa)
- ThrC, Threonine synthase (COG0498; EC 4.2.3.1): HZS55_RS03465 (WP_179910354.1, 363 aa), HZS55_RS04165 (WP_179910484.1, 426 aa), HZS55_RS15505 (WP_179908487.1, 412 aa), HZS55_RS19820 (WP_179909274.1, 398 aa)
Not found in this genome: SrkA (COG2334)
